Pathway: C5-Branched dibasic acid metabolism - Bradymonas sediminis
KEGG pathway bsed00660
Organism: Bradymonas sediminis (Prokaryotes > Bacteria > Deltaproteobacteria > Bradymonas)
Genes are placed on KEGG's reference pathway by orthology. The organism may not use every step.
Only part of this genome's gene assignments is listed here.
Class: Metabolism > Carbohydrate metabolism

Reactions
* Itaconate <=> Itaconyl-CoA. ATP + Itaconate + CoA <=> ADP + Orthophosphate + Itaconyl-CoA (R02404, EC 6.2.1.5). Catalysed by succinyl-CoA synthetase alpha subunit: DN745_07390; succinyl-CoA synthetase beta subunit: DN745_07385.
